# Solute transport > carrier-mediated transport > APC superfamily > NCS-1 family > nucleobase cation transporter (PLUTO)

Organism: Vanilla planifolia
Source: MapMan bin assignment (PLAZA 5.0)

Genes assigned to this bin (1):
- HPP92_025568

Identifier: 24.2.3.2.1
Parent bin: Solute transport > carrier-mediated transport > APC superfamily > NCS-1 family
